Organism: Lysobacter dokdonensis DS-58. Proteins placed by automatic annotation (unreviewed entries).

Sub-pathway: adenosylcobalamin from cob(II)yrinate a,c-diamide
Step 2 of 7: corrinoid adenosyltransferase (EC 2.5.1.17). Genes: LF41_233 (A0A0A2WKW1)
  2 cob(II)yrinate a,c diamide + reduced [electron-transfer flavoprotein] + 2 ATP = 2 adenosylcob(III)yrinate a,c-diamide + 2 triphosphate + oxidized [electron-transfer flavoprotein] + 3 H(+) [RHEA:11528]
  2 cob(II)alamin + reduced [electron-transfer flavoprotein] + 2 ATP = 2 adenosylcob(III)alamin + 2 triphosphate + oxidized [electron-transfer flavoprotein] + 3 H(+) [RHEA:28671]

Not placed at a step:
Other members. Genes: LF41_1579 (A0A0A2WZ31)

Pathway: adenosylcobalamin biosynthesis (cofactor biosynthesis) in Lysobacter dokdonensis DS-58.
